Organism: Streptomyces triticirhizae. Proteins placed by automatic annotation (unreviewed entries).

Other members. Genes: hpnD (EBN88_26475, A0A3M2L1Z4), EBN88_17980 (A0A3M2LK66)

Pathway: phytoene biosynthesis (carotenoid biosynthesis) in Streptomyces triticirhizae.
